putrescine biosynthesis III

Organism: Zea mays Oh43
Source: MaizeGDB_E2P2_Oh43 E2P2 pathway table (computationally predicted pathway/genome database)

Identifier: PWY-46
Synonyms: ODC pathway
Pathway class: Putrescine Biosynthesis
Part of: superpathway of polyamine biosynthesis II
Linked pathways: putrescine -> spermidine biosynthesis I
Evidence in the reference record: experimental

Summary (from the reference record of this pathway):
General Backround The polyamines (the most common of which are putrescine, spermidine, and spermine) are a group of positively charged organic polycations that are involved in many biological processes, including binding to nucleic acids, stabilizing membranes, and stimulating several enzymes [PMID 3157043, 4873311, 1409623, 2185470]. While it is clear that polyamines are essential for normal cell growth, we still do not fully understand their specific molecular functions in vivo [PMID 3157043]. putrescine and spermidine are found in all life forms, and spermine is found mostly in eukaryotes. putrescine can be formed either directly from L-ornithine by ornithine decarboxylase (ODC) (see putrescine biosynthesis III) or indirectly from L-arginine by arginine decarboxylase (ADC) (see putrescine biosynthesis I and putrescine biosynthesis II). While the ODC pathway was considered the only mammalian pathway for polyamine biosynthesis, recently the presence of the ADC pathway in mammals has been demonstrated [PMID 11804860, 14738999]. In higher plants the presence of both pathways has been known for some time [PMID 11537482]. In bacteria, both pathways are common, and are often found side by side in the same organism [PMID 3157043]. About This Pathway In the ODC pathway putrescine is generated in a single reaction from L-ornithine by the enzyme ornithine decarboxylase. L-ornithine can be decarboxylated into putrescine for two purposes - either anabolically, for the generation of putrescine as a polyamine on its own, or as a precursor of spermidine, or catabolically, as a carbon and nitrogen source. Catabolic L-ornithine degradation is illustrated in the pathway superpathway of ornithine degradation. Enteric bacteria possess two forms of ornithine decarboxylase, a biosynthetic (or constitutive) form (for example, ornithine decarboxylase, biosynthetic), apparently present in all strains of Escherichia coli, and a biodegradative (or inducible) form (for example, ornithine decarboxylase, degradative), which is present in only some strains of Escherichia coli [PMID 3157043, 1939141]. Other organisms, such as Pseudomonas aeruginosa appear to have only a single ornithine decarboxylase, which is regulated in a complex manner to ensure proper expression for both polyamine biosynthesis and catabolism. Biosynthetic ornithine decarboxylase is inhibited by both putrescine and spermidine, and is activated by GTP and other nucleotides [PMID 4370496]. A synthetic compound, difluoromethylornithine, is a very potent mechanism-based (suicide) irreversible inhibitor of most ornithine decarboxylases, which has attracted much attention [PMID 6421528]. Interestingly, the Escherichia coli K-12 enzyme is completely immune to this inhibitor [PMID 6800359]. The formation of putrescine by the catalytic action of ornithine decarboxylase in Saccharomyces cerevisiae has been determined utilizing null mutants of the encoding gene (Δspe1) which are unable to grow but can be rescued by addition of polyamines to the growth medium [PMID 7929015, 7492339]. The regulation of the ornithine decarboxylase activity in yeast has been proposed to occur via an antizyme-like mechanism which controls the degradation of the enzyme [PMID 11535806].

Reactions in order:
1. H2O + L-arginine => urea + L-ornithine (EC 3.5.3.1; ARGINASE-RXN)
   enzyme: arginase, encoded by Zm00039ab428010
2. L-ornithine + H+ => putrescine + CO2 (EC 4.1.1.17; ORNDECARBOX-RXN)
   enzyme: ornithine decarboxylase, encoded by Zm00039ab114660, Zm00039ab326490, Zm00039ab338520

Genes (4): Zm00039ab428010, Zm00039ab114660, Zm00039ab326490, Zm00039ab338520
